Membrane Metabolism in Celeribacter indicus P73
Subsystem of EMBL GEMs Celeribacter indicus P73, a genome-scale metabolic model of Celeribacter indicus P73. It holds 9 reactions and 1 gene.
The model file names no subsystems; reactions are grouped by the subsystem or pathway that their identifiers have in BiGG, VMH, KEGG or MetaCyc, so a group may be only a fragment of its pathway.

1. FASm220
   3 H+ + (S)-Methylmalonyl-CoA + 2 Nicotinamide adenine dinucleotide phosphate - reduced + Arachidic acid -> CO2 + Coenzyme A + H2O + 2 Nicotinamide adenine dinucleotide phosphate + Methyl behenic acid  (cytosol)
   Genes: WP_043872146.1

2. FASm240
   3 H+ + (S)-Methylmalonyl-CoA + 2 Nicotinamide adenine dinucleotide phosphate - reduced + Methyl behenic acid -> CO2 + Coenzyme A + H2O + 2 Nicotinamide adenine dinucleotide phosphate + Dimethyl lignoceric acid  (cytosol)
   Genes: WP_043872146.1

3. FASm260
   3 H+ + (S)-Methylmalonyl-CoA + 2 Nicotinamide adenine dinucleotide phosphate - reduced + Dimethyl lignoceric acid -> CO2 + Coenzyme A + H2O + 2 Nicotinamide adenine dinucleotide phosphate + Tri-methyl hexacosanoate  (cytosol)
   Genes: WP_043872146.1

4. FASm280
   3 H+ + (S)-Methylmalonyl-CoA + 2 Nicotinamide adenine dinucleotide phosphate - reduced + Tri-methyl hexacosanoate -> CO2 + Coenzyme A + H2O + 2 Nicotinamide adenine dinucleotide phosphate + Tetra-methyl octacosanoate  (cytosol)
   Genes: WP_043872146.1

5. PDIMAS
   2 H+ + 2 Tetra-methyl octacosanoate + Phthiocerol A -> 2 H2O + Phthiocerol dimycocerosate A (Mtb)  (cytosol)

6. PREPTHS
   14 H+ + 2 Malonyl-CoA + 2 (S)-Methylmalonyl-CoA + 10 Nicotinamide adenine dinucleotide phosphate - reduced + Eicosanoyl-ACP (n-C20:0) -> 2 CO2 + 4 Coenzyme A + 5 H2O + 10 Nicotinamide adenine dinucleotide phosphate + Phthiocerol precursor bound ACP  (cytosol)

7. PREPHACPH
   H2O + Phthiocerol precursor bound ACP -> Acyl carrier protein + H+ + Phthiocerol precursor  (cytosol)

8. PHTHDLS
   H+ + Phthiocerol precursor -> CO2 + Phthiodolone  (cytosol)

9. PHTHS
   S-Adenosyl-L-methionine + Nicotinamide adenine dinucleotide phosphate - reduced + Phthiodolone -> S-Adenosyl-L-homocysteine + Nicotinamide adenine dinucleotide phosphate + Phthiocerol A  (cytosol)